# RNA processing > RNA surveillance > mRNA deadenylation-dependent decay > mRNA decapping complex > regulatory component DCP1

Organism: Solanum tuberosum
Source: MapMan bin assignment (PLAZA 5.0)

Genes assigned to this bin (3):
- LOC102577651 (uncharacterized LOC102577651)
- LOC102591744 (mRNA-decapping enzyme-like protein)
- PGSC0003DMG400008857

Identifier: 16.4.2.2.1
Parent bin: RNA processing > RNA surveillance > mRNA deadenylation-dependent decay > mRNA decapping complex
